# Pentose phosphate pathway - Hydrogenimonas sp. MAG
KEGG pathway hyo00030
Organism: Hydrogenimonas sp. MAG (Prokaryotes > Bacteria > Campylobacterota > Hydrogenimonas)
Projected from a reference pathway through KEGG orthologs, so not all of it need apply to this organism.
Class: Metabolism > Carbohydrate metabolism

Pentose phosphate pathway, non-oxidative phase, fructose-6P => ribose-5P (module M00007, complete in this genome)
1) D-Fructose 6-phosphate + D-Glyceraldehyde 3-phosphate <=> D-Erythrose 4-phosphate + D-Xylulose 5-phosphate (R01067, EC 2.2.1.1). Catalysed by transketolase: NNO_2003.
2) D-Erythrose 4-phosphate + D-Fructose 6-phosphate <=> Sedoheptulose 7-phosphate + D-Glyceraldehyde 3-phosphate. Sedoheptulose 7-phosphate + D-Glyceraldehyde 3-phosphate <=> D-Erythrose 4-phosphate + D-Fructose 6-phosphate (R08575, EC 2.2.1.2). Catalysed by transaldolase: NNO_1787.
3) Sedoheptulose 7-phosphate + D-Glyceraldehyde 3-phosphate <=> D-Ribose 5-phosphate + D-Xylulose 5-phosphate (R01641, EC 2.2.1.1). Catalysed by transketolase: NNO_2003.
4) D-Xylulose 5-phosphate <=> D-Ribulose 5-phosphate. D-Ribulose 5-phosphate <=> D-Xylulose 5-phosphate (R01529, EC 5.1.3.1). Catalysed by ribulose-phosphate 3-epimerase: NNO_0296.
5) D-Ribulose 5-phosphate <=> D-Ribose 5-phosphate. D-Ribose 5-phosphate <=> D-Ribulose 5-phosphate (R01056, EC 5.3.1.6). Catalysed by ribose 5-phosphate isomerase B: NNO_1296.

Pentose phosphate pathway (Pentose phosphate cycle) (module M00004, partly present)
1) beta-D-Glucose 6-phosphate => D-Glucono-1,5-lactone 6-phosphate. Reaction R02736 or R10907. No gene is listed for this step.
2) D-Glucono-1,5-lactone 6-phosphate => 6-Phospho-D-gluconate. Reaction R02035. No gene is listed for this step.
3) 6-Phospho-D-gluconate => D-Ribulose 5-phosphate. Reaction R01528 or R10221. No gene is listed for this step.
4) D-Ribulose 5-phosphate <=> D-Xylulose 5-phosphate. Reaction R01529 (NNO_0296), as in step 4 of module M00007.
5) From the product of step 3: D-Ribulose 5-phosphate <=> D-Ribose 5-phosphate. Reaction R01056 (NNO_1296), as in step 5 of module M00007.
6) D-Ribose 5-phosphate + D-Xylulose 5-phosphate <=> Sedoheptulose 7-phosphate + D-Glyceraldehyde 3-phosphate. Reaction R01641 (NNO_2003), as in step 3 of module M00007.
7) Sedoheptulose 7-phosphate + D-Glyceraldehyde 3-phosphate <=> D-Erythrose 4-phosphate + D-Fructose 6-phosphate. Reaction R08575 (NNO_1787), as in step 2 of module M00007.
8) D-Erythrose 4-phosphate + D-Xylulose 5-phosphate <=> D-Fructose 6-phosphate + D-Glyceraldehyde 3-phosphate. Reaction R01067 (NNO_2003), as in step 1 of module M00007.
9) D-Fructose 6-phosphate <=> alpha-D-Glucose 6-phosphate. alpha-D-Glucose 6-phosphate <=> D-Fructose 6-phosphate (R13199, EC 5.3.1.9). Catalysed by glucose-6-phosphate isomerase: NNO_1218.
10) alpha-D-Glucose 6-phosphate <=> beta-D-Glucose 6-phosphate (R02739, EC 5.3.1.9). Catalysed by glucose-6-phosphate isomerase: NNO_1218.

Formaldehyde assimilation, ribulose monophosphate pathway (module M00345, partly present)
1) D-Ribulose 5-phosphate + Formaldehyde <=> D-arabino-Hex-3-ulose 6-phosphate. Reaction R05338. No gene is listed for this step.
2) D-arabino-Hex-3-ulose 6-phosphate <=> D-Fructose 6-phosphate. Reaction R05339. No gene is listed for this step.
3) D-Fructose 6-phosphate => D-Fructose 1,6-bisphosphate. ATP + D-Fructose 6-phosphate <=> ADP + D-Fructose 1,6-bisphosphate (R00756, EC 2.7.1.11). Catalysed by 6-phosphofructokinase 1: NNO_1215.
4) D-Fructose 1,6-bisphosphate <=> D-Glyceraldehyde 3-phosphate. D-Fructose 1,6-bisphosphate <=> Glycerone phosphate + D-Glyceraldehyde 3-phosphate (R01068, EC 4.1.2.13). Catalysed by fructose-bisphosphate aldolase, class II: NNO_1531; fructose-bisphosphate aldolase / 6-deoxy-5-ketofructose 1-phosphate synthase: NNO_1235.

Further reactions
* D-Ribose 5-phosphate <=> 5-Phospho-alpha-D-ribose 1-diphosphate. ATP + D-Ribose 5-phosphate <=> AMP + 5-Phospho-alpha-D-ribose 1-diphosphate (R01049, EC 2.7.6.1). Catalysed by ribose-phosphate pyrophosphokinase: NNO_1721.
* D-Fructose 1,6-bisphosphate => D-Fructose 6-phosphate. D-Fructose 1,6-bisphosphate + H2O <=> D-Fructose 6-phosphate + Orthophosphate (R00762, EC 3.1.3.11). Catalysed by fructose-1,6-bisphosphatase I: NNO_1332.
* alpha-D-Glucose 6-phosphate <=> beta-D-Fructose 6-phosphate (R02740, EC 5.3.1.9). Catalysed by glucose-6-phosphate isomerase: NNO_1218.
* D-Gluconic acid => 2-Keto-D-gluconic acid. D-Gluconic acid + FAD <=> 2-Keto-D-gluconic acid + FADH2 (R01741, EC 1.1.99.3). Catalysed by gluconate 2-dehydrogenase gamma chain: NNO_1104.
* alpha-D-Ribose 1-phosphate <=> D-Ribose 5-phosphate (R01057, EC 5.4.2.2). Catalysed by phosphoglucomutase: NNO_1219; phosphomannomutase / phosphoglucomutase: NNO_1155.

Modules complete in this genome
* PRPP biosynthesis, ribose-5P => PRPP (M00005)
* Pentose phosphate pathway, non-oxidative phase, fructose-6P => ribose-5P (M00007)
